Protein homeostasis > ubiquitin-proteasome system > ubiquitin-fold protein conjugation > Cullin-based ubiquitylation complexes > CUL3-BTB E3 ubiquitin ligase complexes > BTB/POZ substrate adaptor activities > substrate adaptor (NPY)
Tarenaya hassleriana, MapMan bin assignment (PLAZA 5.0)

Identifier: 19.2.2.8.2.2.8
Parent bin: Protein homeostasis > ubiquitin-proteasome system > ubiquitin-fold protein conjugation > Cullin-based ubiquitylation complexes > CUL3-BTB E3 ubiquitin ligase complexes > BTB/POZ substrate adaptor activities

Genes assigned to this bin (5):
THA.LOC104803616 THA.LOC104804206 THA.LOC104807220 THA.LOC104819258 THA.LOC104819877
